Clusters of the STRING functional association network
Organism: Trinickia caryophylli

Bacterial transcriptional regulator: SME99840.1, SMF05456.1, SMF23620.1, SMF49884.1, SMF63446.1, SMF63073.1
Cyclophilin-like domain superfamily, and LamB/YcsF family: SMF08713.1, pxpA, SMF49519.1, SMF49529.1, SMF81003.1, SMF81009.1, pxpA-2
Mixed, incl. Kynurenine metabolic process, and NRAMP family: mntH, SMF55269.1, SMF78516.1, kynB, kynU, kynA, fur-2, SMF78557.1, SMF78563.1, SMF78569.1
Mixed, incl. Zinc ion transport, and Ferric-uptake regulator: mntH, fur-2, SMF78557.1, SMF78563.1, SMF78569.1
GntR, C-terminal, and UbiC transcription regulator-associated: SME96543.1, SMF06905.1, SMF04181.1, SMF15994.1, SMF16019.1, SMF16031.1, SMF16099.1, SMF17744.1, SMF18796.1, SMF23258.1, SMF34057.1, SMF34111.1, SMF34120.1, SMF34196.1, SMF40051.1, SMF40484.1, SMF49975.1, SMF57408.1, SMF58098.1, SMF59690.1, SMF66391.1, SMF65791.1, SMF65807.1
GntR, C-terminal: SME96543.1, SMF06905.1, SMF04181.1, SMF16099.1, SMF17744.1, SMF18796.1, SMF23258.1, SMF34196.1, SMF40051.1, SMF40484.1, SMF49975.1, SMF57408.1, SMF58098.1, SMF59690.1, SMF66391.1, SMF65791.1, SMF65807.1
GntR, C-terminal: SME96543.1, SMF06905.1, SMF04181.1, SMF16099.1, SMF17744.1, SMF18796.1, SMF23258.1, SMF40051.1, SMF49975.1, SMF57408.1, SMF58098.1, SMF66391.1
GntR, C-terminal: SMF06905.1, SMF16099.1, SMF17744.1, SMF57408.1, SMF58098.1, SMF66391.1
GntR, C-terminal: SME96543.1, SMF04181.1, SMF18796.1, SMF23258.1, SMF40051.1, SMF49975.1
Helix_turn _helix lactose operon repressor, and Carbohydrate import across plasma membrane: SMF00201.1, SMF06616.1, SMF07100.1, SMF07502.1, SMF10052.1, SMF10220.1, SMF13389.1, SMF30205.1, SMF30218.1, SMF30227.1, SMF30251.1, SMF37826.1, SMF37844.1, SMF37856.1, SMF38183.1, SMF38190.1, SMF38488.1, SMF48195.1, SMF48201.1, SMF48256.1, SMF60877.1
Sugar transporter, conserved site, and Sugar phosphate transporter: SME95283.1, SME97927.1, SME98390.1, SME99235.1, SME99273.1, SMF05393.1, SMF05434.1, SMF07519.1, SMF08694.1, SMF04193.1, SMF04647.1, SMF15686.1, SMF18762.1, SMF22335.1, SMF28671.1, SMF29693.1, SMF40742.1, SMF45783.1, SMF44424.1, SMF50024.1, SMF55432.1, SMF58587.1, SMF66465.1, SMF66491.1, SMF68526.1, SMF68535.1, SMF70468.1, SMF76975.1, SMF81113.1, SMF81144.1, SMF80891.1, SMF82466.1, SMF83536.1
Sugar transporter, conserved site, and Sugar phosphate transporter: SME95283.1, SME98390.1, SMF05393.1, SMF05434.1, SMF07519.1, SMF08694.1, SMF04193.1, SMF15686.1, SMF18762.1, SMF22335.1, SMF28671.1, SMF29693.1, SMF40742.1, SMF45783.1, SMF44424.1, SMF50024.1, SMF55432.1, SMF58587.1, SMF70468.1, SMF81113.1, SMF81144.1, SMF80891.1, SMF82466.1, SMF83536.1
Sugar transporter, conserved site, and Sugar phosphate transporter: SME95283.1, SMF07519.1, SMF08694.1, SMF04193.1, SMF15686.1, SMF18762.1, SMF28671.1, SMF29693.1, SMF45783.1, SMF50024.1, SMF55432.1, SMF83536.1
Sugar transporter, conserved site: SME95283.1, SMF08694.1, SMF04193.1, SMF29693.1, SMF45783.1, SMF50024.1
Carbohydrate import across plasma membrane, and Glycosyl hydrolase, five-bladed beta-propellor domain superfamily: SMF06616.1, SMF07100.1, SMF30205.1, SMF30218.1, SMF30227.1, SMF30251.1, SMF37826.1, SMF37844.1, SMF37856.1, SMF38183.1, SMF38190.1, SMF38488.1, SMF48195.1, SMF48201.1, SMF48256.1, SMF60877.1
Major facilitator, sugar transporter-like: SME98390.1, SMF05434.1, SMF22335.1, SMF40742.1, SMF58587.1, SMF70468.1, SMF80891.1, SMF82466.1
Mixed, incl. Drug resistance transporter EmrB-like, and RlpA-like domain superfamily: SMF04647.1, SMF66465.1, SMF66491.1, SMF68526.1, SMF68535.1, SMF76975.1
Carbohydrate import across plasma membrane, and Glycosyl hydrolase, five-bladed beta-propellor domain superfamily: SMF06616.1, SMF30218.1, SMF30251.1, SMF37826.1, SMF37844.1, SMF37856.1, SMF38183.1, SMF38190.1, SMF38488.1, SMF48201.1, SMF48256.1
Mixed, incl. DeoR C-terminal sensor domain, and PdxA family: SME96695.1, SME96727.1, SME96747.1, SMF39913.1, SMF39924.1, SMF40285.1, SMF40297.1, SMF81795.1, SMF81801.1, SMF81807.1, SMF81825.1, SMF81832.1, SMF81850.1
Mixed, incl. Transcription regulator, HTH DeoR-type, conserved site, and RNA capping: SME96695.1, SME96727.1, SME96747.1, SMF39913.1, SMF39924.1, SMF40285.1, SMF40297.1
Phosphotransferase system: SMF30218.1, SMF30251.1, SMF37844.1, SMF37856.1, SMF38183.1, SMF38190.1
Mixed, incl. PdxA family, and Sialidase superfamily: SMF81795.1, SMF81801.1, SMF81807.1, SMF81825.1, SMF81832.1, SMF81850.1
Mixed, incl. NAD(P)+ transhydrogenase activity, and Aerobic electron transport chain: mnmA, nudJ, SME93750.1, SME93755.1, SME93763.1, SMF16056.1, SMF16066.1, SMF16083.1, SMF16117.1, frc, SMF16175.1, SMF16190.1, frc-2, SMF16214.1, SMF16226.1, SMF16244.1, SMF46515.1, SMF46522.1, SMF46532.1, SMF65595.1, SMF65608.1, SMF65619.1, SMF65636.1, SMF65644.1, SMF65652.1, SMF80925.1, SMF80932.1, SMF80947.1, SMF82835.1, SMF82838.1, SMF82843.1
Mixed, incl. NAD(P)+ transhydrogenase activity, and NAD(P) transhydrogenase, alpha subunit, C-terminal: mnmA, nudJ, SME93750.1, SME93755.1, SME93763.1, SMF16056.1, SMF16066.1, SMF16083.1, SMF16117.1, frc, SMF16175.1, SMF16190.1, frc-2, SMF16214.1, SMF16226.1, SMF16244.1, SMF46515.1, SMF46522.1, SMF46532.1, SMF80925.1, SMF80932.1, SMF80947.1
NAD(P)+ transhydrogenase activity, and NAD(P) transhydrogenase, alpha subunit, C-terminal: SME93750.1, SME93755.1, SME93763.1, SMF16214.1, SMF16226.1, SMF16244.1, SMF46515.1, SMF46522.1, SMF46532.1, SMF80925.1, SMF80932.1, SMF80947.1
NAD(P)+ transhydrogenase activity, and NAD(P) transhydrogenase, alpha subunit, C-terminal: SME93750.1, SME93755.1, SME93763.1, SMF46515.1, SMF46522.1, SMF46532.1
Mixed, incl. Formyl-CoA:oxalate CoA-transferase, and Thiamine pyrophosphate enzyme, central domain: SMF16056.1, SMF16117.1, frc, SMF16175.1, SMF16190.1, frc-2
Aerobic electron transport chain, and Sulfur amino acid transport: SMF65608.1, SMF65619.1, SMF65636.1, SMF65644.1, SMF82835.1, SMF82838.1
Mixed, incl. Methane metabolism, and Pyrroloquinoline quinone biosynthetic process: SME96300.1, SME96447.1, SME99859.1, SMF08746.1, SMF25626.1, SMF25643.1, SMF25652.1, SMF25684.1, SMF25696.1, SMF25783.1, SMF25832.1, pqqE, SMF25881.1, pqqC, pqqB, SMF25959.1, ffsA, SMF26043.1, SMF26055.1, SMF26067.1, SMF26079.1, SMF26088.1, SMF26098.1, SMF26130.1, SMF26137.1, SMF26185.1, SMF26191.1, SMF26208.1, SMF26241.1, SMF26245.1, SMF26247.1, mch, SMF26254.1, SMF26259.1, SMF26263.1, SMF26267.1, SMF26271.1, SMF26276.1, SMF26286.1, SMF26291.1, SMF30585.1, SMF31149.1, SMF31232.1, SMF31242.1, SMF31251.1, SMF52801.1, pqqE-2, SMF52887.1, SMF57774.1, SMF58384.1, SMF74384.1
Methane metabolism, and Pyrroloquinoline quinone biosynthetic process: SME96300.1, SME96447.1, SMF25626.1, SMF25643.1, SMF25652.1, SMF25684.1, SMF25696.1, SMF25783.1, SMF25832.1, pqqE, SMF25881.1, pqqC, pqqB, SMF25959.1, ffsA, SMF26043.1, SMF26055.1, SMF26067.1, SMF26079.1, SMF26088.1, SMF26098.1, SMF26130.1, SMF26137.1, SMF26185.1, SMF26191.1, SMF26208.1, SMF26241.1, SMF26245.1, SMF26247.1, mch, SMF26254.1, SMF26259.1, SMF26263.1, SMF26271.1, SMF26276.1, SMF26286.1, SMF26291.1, SMF52801.1, pqqE-2, SMF52887.1, SMF57774.1
Methane metabolism, and Folate biosynthesis: SMF25626.1, SMF25643.1, SMF25652.1, SMF25684.1, SMF25696.1, SMF25783.1, SMF25832.1, SMF25959.1, ffsA, SMF26043.1, SMF26055.1, SMF26067.1, SMF26079.1, SMF26088.1, SMF26098.1, SMF26130.1, SMF26137.1, SMF26185.1, SMF26191.1, SMF26208.1, SMF26241.1, SMF26245.1, SMF26247.1, mch, SMF26254.1, SMF26259.1, SMF26263.1, SMF26271.1, SMF26276.1, SMF26286.1, SMF26291.1, SMF57774.1
Methane metabolism, and RimK-like ATP-grasp domain: SMF25959.1, ffsA, SMF26043.1, SMF26055.1, SMF26067.1, SMF26079.1, SMF26088.1, SMF26098.1, SMF26130.1, SMF26137.1, SMF26185.1, SMF26191.1, SMF26241.1, SMF26245.1, SMF26247.1, mch, SMF26254.1, SMF26259.1, SMF26263.1, SMF57774.1
Mixed, incl. Formylmethanofuran dehydrogenase activity, and ATP-grasp domain: SMF25959.1, ffsA, SMF26043.1, SMF26055.1, SMF26067.1, SMF26079.1, SMF26088.1, SMF26098.1
Mixed, incl. ATP-grasp domain, and RimK-like ATP-grasp domain: SMF26245.1, SMF26247.1, mch, SMF26254.1, SMF26259.1
Methanol metabolic process, and PQQ-dependent dehydrogenase, methanol/ethanol family: SMF25626.1, SMF25643.1, SMF25652.1, SMF25684.1, SMF25696.1, SMF25783.1, SMF25832.1, SMF26208.1, SMF26276.1, SMF26286.1, SMF26291.1
Methanol metabolic process: SMF25626.1, SMF25643.1, SMF25652.1, SMF25684.1, SMF25783.1
PQQ biosynthesis, and PQQ-dependent dehydrogenase, methanol/ethanol family: SME96447.1, pqqE, SMF25881.1, pqqC, pqqB
Mixed, incl. PRC-barrel domain, and Thiazole synthase activity: SMF30585.1, SMF31149.1, SMF31232.1, SMF31242.1, SMF31251.1, SMF74384.1
Mixed, incl. YceI-like domain, and Prokaryotic cytochrome b561: SME93873.1, SME93879.1, SME93885.1, SMF06567.1, SMF06581.1, SMF06593.1, SMF17340.1, SMF17363.1, SMF17374.1, SMF25952.1, SMF26444.1, SMF26450.1, SMF29212.1, SMF29224.1, SMF29431.1, htpX, SMF55422.1, SMF55441.1, SMF60462.1, SMF63988.1, SMF82080.1
YceI-like domain, and Prokaryotic cytochrome b561: SME93873.1, SME93879.1, SME93885.1, SMF06567.1, SMF06581.1, SMF06593.1, SMF25952.1, SMF29431.1, SMF63988.1, SMF82080.1
